A KEGG organism pathway
Organism: Vibrio astriarenae (Prokaryotes > Bacteria > other Gammaproteobacteria > Vibrio)
Projected from a reference pathway through KEGG orthologs, so not all of it need apply to this organism.

Genes
  rpsA (GT360_19785): 30S ribosomal protein S1 [K02945]
  rpsB (GT360_10910): 30S ribosomal protein S2 [K02967]
  rpsC (GT360_01665): 30S ribosomal protein S3 [K02982]
  rpsD (GT360_01755): 30S ribosomal protein S4 [K02986]
  rpsE (GT360_01720): 30S ribosomal protein S5 [K02988]
  rpsF (GT360_12915): 30S ribosomal protein S6 [K02990]
  rpsG (GT360_12930): 30S ribosomal protein S7 [K02992]
  rpsH (GT360_01705): 30S ribosomal protein S8 [K02994]
  rpsI (GT360_02755): 30S ribosomal protein S9 [K02996]
  rpsJ (GT360_01630): 30S ribosomal protein S10 [K02946]
  rpsK (GT360_01750): 30S ribosomal protein S11 [K02948]
  rpsL (GT360_12935): 30S ribosomal protein S12 [K02950]
  rpsM (GT360_01745): 30S ribosomal protein S13 [K02952]
  rpsN (GT360_01700): 30S ribosomal protein S14 [K02954]
  rpsO (GT360_11580): 30S ribosomal protein S15 [K02956]
  rpsP (GT360_12195): 30S ribosomal protein S16 [K02959]
  rpsQ (GT360_01680): 30S ribosomal protein S17 [K02961]
  rpsR (GT360_12905): 30S ribosomal protein S18 [K02963]
  rpsS (GT360_01655): 30S ribosomal protein S19 [K02965]
  rpsT (GT360_02945): 30S ribosomal protein S20 [K02968]
  rpsU (GT360_12400): 30S ribosomal protein S21 [K02970]
  rplA (GT360_13160): 50S ribosomal protein L1 [K02863]
  rplB (GT360_01650): 50S ribosomal protein L2 [K02886]
  rplC (GT360_01635): 50S ribosomal protein L3 [K02906]
  rplD (GT360_01640): 50S ribosomal protein L4 [K02926]
  rplE (GT360_01695): 50S ribosomal protein L5 [K02931]
  rplF (GT360_01710): 50S ribosomal protein L6 [K02933]
  rplL (GT360_13150): 50S ribosomal protein L7/L12 [K02935]
  rplI (GT360_12900): 50S ribosomal protein L9 [K02939]
  rplJ (GT360_13155): 50S ribosomal protein L10 [K02864]
  rplK (GT360_13165): 50S ribosomal protein L11 [K02867]
  rplM (GT360_02750): 50S ribosomal protein L13 [K02871]
  rplN (GT360_01685): 50S ribosomal protein L14 [K02874]
  rplO (GT360_01730): 50S ribosomal protein L15 [K02876]
  rplP (GT360_01670): 50S ribosomal protein L16 [K02878]
  rplQ (GT360_01765): 50S ribosomal protein L17 [K02879]
  rplR (GT360_01715): 50S ribosomal protein L18 [K02881]
  rplS (GT360_12180): 50S ribosomal protein L19 [K02884]
  rplT (GT360_20325): 50S ribosomal protein L20 [K02887]
  rplU (GT360_02240): 50S ribosomal protein L21 [K02888]
  rplV (GT360_01660): 50S ribosomal protein L22 [K02890]
  rplW (GT360_01645): 50S ribosomal protein L23 [K02892]
  rplX (GT360_01690): 50S ribosomal protein L24 [K02895]
  rplY (GT360_07860): 50S ribosomal protein L25 [K02897]
  rpmA (GT360_02245): 50S ribosomal protein L27 [K02899]
  rpmB (GT360_13720): 50S ribosomal protein L28 [K02902]
  rpmC (GT360_01675): 50S ribosomal protein L29 [K02904]
  rpmD (GT360_01725): 50S ribosomal protein L30 [K02907]
  rpmE (GT360_14195): 50S ribosomal protein L31 [K02909]
  rpmF (GT360_04785): 50S ribosomal protein L32 [K02911]
  rpmG (GT360_13715): 50S ribosomal protein L33 [K02913]
  rpmH (GT360_00030): 50S ribosomal protein L34 [K02914]
  rpmI (GT360_20330): 50S ribosomal protein L35 [K02916]
  rpmJ (GT360_01740): 50S ribosomal protein L36 [K02919]
  GT360_01035: 16S ribosomal RNA [K01977]
  GT360_00165: 16S ribosomal RNA [K01977]
  GT360_00460: 16S ribosomal RNA [K01977]
  GT360_00675: 16S ribosomal RNA [K01977]
  GT360_00690: 16S ribosomal RNA [K01977]
  GT360_00980: 16S ribosomal RNA [K01977]
  GT360_01005: 16S ribosomal RNA [K01977]
  GT360_02380: 16S ribosomal RNA [K01977]
  GT360_03100: 16S ribosomal RNA [K01977]
  GT360_12770: 16S ribosomal RNA [K01977]
  GT360_12785: 16S ribosomal RNA [K01977]
  GT360_03115: 23S ribosomal RNA [K01980]
  GT360_12780: 23S ribosomal RNA [K01980]
  GT360_00705: 23S ribosomal RNA [K01980]
  GT360_01055: 23S ribosomal RNA [K01980]
  GT360_00190: 23S ribosomal RNA [K01980]
  GT360_00995: 23S ribosomal RNA [K01980]
  GT360_00470: 23S ribosomal RNA [K01980]
  GT360_00680: 23S ribosomal RNA [K01980]
  GT360_01025: 23S ribosomal RNA [K01980]
  GT360_02395: 23S ribosomal RNA [K01980]
  GT360_12760: 23S ribosomal RNA [K01980]
  rrf (GT360_03120): 5S ribosomal RNA [K01985]
  rrf (GT360_00195): 5S ribosomal RNA [K01985]
  rrf (GT360_02400): 5S ribosomal RNA [K01985]
  rrf (GT360_00475): 5S ribosomal RNA [K01985]
  rrf (GT360_00685): 5S ribosomal RNA [K01985]
  rrf (GT360_00710): 5S ribosomal RNA [K01985]
  rrf (GT360_01000): 5S ribosomal RNA [K01985]
  rrf (GT360_01030): 5S ribosomal RNA [K01985]
  rrf (GT360_01060): 5S ribosomal RNA [K01985]
  rrf (GT360_02410): 5S ribosomal RNA [K01985]
  rrf (GT360_12755): 5S ribosomal RNA [K01985]
  rrf (GT360_12775): 5S ribosomal RNA [K01985]

Name of this pathway: Ribosome - Vibrio astriarenae
KEGG pathway vas03010
Class: Genetic Information Processing > Translation
